Organism: Amaranthus hypochondriacus
Source: AhypochondriacusCyc enzyme list, placed on PMN pathways by enzyme name (computationally predicted pathway/genome database)

Reaction steps:
1. H2O + adenosine => D-ribofuranose + adenine (EC 3.2.2.7)
   enzyme: adenosine nucleosidase, encoded by AH020155
2. adenine + 5-phospho-α-D-ribose 1-diphosphate => AMP + diphosphate (EC 2.4.2.7)
   enzyme: adenine phosphoribosyltransferase, encoded by AH018574, AH023224, AH016267, AH008396, AH003207

Genes (6): AH020155, AH018574, AH023224, AH016267, AH008396, AH003207

The pathway described above is: adenine and adenosine salvage II

Identifier: PWY-6605
Synonyms: adenosine nucleosides salvage II
Pathway class: Adenine and Adenosine Salvage
Linked pathways: adenosine -> adenosine nucleotides degradation II
Evidence in the reference record: experimental

Summary (from the reference record of this pathway):
Adenosine nucleotides can be synthesized de novo. In that route AMP (AMP) is synthesized via inosine-5'-phosphate (IMP) and adenylo-succinate, which is converted to AMP by the action of adenylosuccinate lyase (see adenosine nucleotides de novo biosynthesis). Note that the free base adenine or the ribonucleoside adenosine are not produced via the de novo pathway. Many organisms can also recycle adenosine nucleotides by a combination of degradation and salvage pathways. The degradation pathways are responsible for the conversion of the nucleotides to the nucleoside (adenosine) and free base form (adenine), and further degradation to compounds that can be catabolized to basic building blocks (for example, see adenosine nucleotides degradation II). The pathway described here is found in both prokaryotic and eukaryotic organisms. In it the purine nucleoside is first hydrolyzed to ribose and an adenine base by nucleoside hydrolases. The bases are then converted to the mononucleotide form AMP by adenine-guanine phosphoribosyltransferase, which utilizes 5-phospho-α-D-ribose 1-diphosphate. The pathway has been described in both prokaryotes [PMID 4328693, 11027694] and green plants [PMID 861230, 12010467]. Other routes from adenosine to AMP are described in adenine and adenosine salvage I and adenine and adenosine salvage VI.
